A KEGG organism pathway
Organism: Burkholderia thailandensis E254 (Prokaryotes > Bacteria > Betaproteobacteria > Burkholderia)
Projected from a reference pathway through KEGG orthologs, so not all of it need apply to this organism.

## Interactions and regulation (reference wiring, genes placed by orthology)
* Orthophosphate is linked to phoR (relation type not given).
* phoR activates phoB/BTN_5537 [phoB] by phosphorylation.
* phoB/BTN_5537 [phoB] induces expression of BTN_1345 [ALP]/BTN_1346 [ALP].
* Nitrate/Nitrite is linked to BTN_3214 [narX] (relation type not given).
* BTN_3214 [narX] activates BTN_3215 [narL] by phosphorylation.
* BTN_3215 [narL] induces expression of BTN_3210 [narG]/BTN_3684 [narG], narH, narJ and narI.
* Potassium cation is linked to BTN_1904 [envZ]/BTN_2991 [envZ] (relation type not given).
* BTN_1904 [envZ]/BTN_2991 [envZ] activates ompR/BTN_1903 [ompR] by phosphorylation.
* D-Glucose is linked to BTN_4927 [rcsC] (relation type not given).
* Copper is linked to BTN_3554 [cusS]/BTN_5158 [cusS] (relation type not given).
* BTN_3554 [cusS]/BTN_5158 [cusS] activates BTN_3555 [cusR]/BTN_5159 [cusR] by phosphorylation.
* Potassium cation activates BTN_2035 [kdpD].
* BTN_2035 [kdpD] activates kdpE by phosphorylation.
* kdpE induces expression of kdpA, kdpB and kdpC.
* BTN_1062 [tctE]/BTN_4135 [tctE] activates BTN_1063 [tctD]/BTN_4136 [tctD] by phosphorylation.
* glnD activates glnB.
* glnB activates BTN_3219 [glnL].
* BTN_3219 [glnL] activates ntrC by phosphorylation.
* ntrC induces expression of glnA/BTN_3255 [glnA]/BTN_4353 [glnA].
* Nitrogen is linked to BTN_3219 [glnL] and BTN_1152 [ntrY] (relation type not given).
* BTN_1152 [ntrY] activates BTN_1153 [ntrX] by phosphorylation.
* Succinate/(S)-Malate/L-Aspartate is linked to BTN_1412 [dctB] (relation type not given).
* BTN_1412 [dctB] activates BTN_1413 [dctD] by phosphorylation.
* BTN_1413 [dctD] induces expression of dctA/BTN_492 [dctA].
* rpoN induces expression of pilA.
* The complex of BTN_4941 [cheA]/BTN_874 [cheA] + tar group (tar, BTN_1628 [aer], BTN_4534 [aer], BTN_1315 [tsr], BTN_2620 [tsr], BTN_3459 [tsr], BTN_872 [tsr], BTN_1450 [mcp], BTN_2470 [mcp], BTN_2714 [mcp], BTN_3285 [mcp], BTN_3736 [mcp], BTN_4096 [mcp], BTN_4362 [mcp], BTN_4601 [mcp], BTN_4943 [mcp], BTN_5231 [mcp], BTN_901 [mcp]) + BTN_2715 [cheW]/BTN_4942 [cheW]/BTN_873 [cheW] activates cheY group (cheY, BTN_3998 [cheY], BTN_4940 [cheY], BTN_875 [cheY]) and cheB2/BTN_4946 [cheB]/BTN_869 [cheB] by phosphorylation.
* cheB2/BTN_4946 [cheB]/BTN_869 [cheB] inhibits tar group by demethylation.
* cheR/BTN_871 [cheR] activates tar group by methylation.
* The complex of BTN_5281 [wspA] + BTN_5282 [wspB]/BTN_5284 [wspD] + BTN_5285 [wspE] activates BTN_5286 [wspF] by phosphorylation.
* BTN_5286 [wspF] inhibits BTN_5281 [wspA] by demethylation.
* BTN_5283 [wspC] activates BTN_5281 [wspA] by methylation.
* BTN_1180 [regB] activates BTN_1181 [regA] by phosphorylation.
* BTN_1181 [regA] induces expression of cyt/BTN_5239 [CYC]/pH_c-552, petA, BTN_681 [CYTB], BTN_680 [CYC1], BTN_4030 [ccoN], BTN_4031 [ccoO], cydA/BTN_4557 [cydA], cydB and BTN_1465 [cydX]/BTN_2777 [cydX].
* flgM inhibits BTN_4966 [fliA]/BTN_858 [fliA].

## Genes
* phoR (BTN_2242): phosphate regulon sensor kinase PhoR [K07636; EC 2.7.13.3]
* phoB (BTN_2241): phosphate regulon transcriptional regulatory protein PhoB [K07657]
* BTN_5537: transcriptional regulatory family protein [K07657]
* BTN_1345: alkaline phosphatase family protein [K01077; EC 3.1.3.1]
* BTN_1346: alkaline phosphatase family protein [K01077; EC 3.1.3.1]
* pstS (BTN_2236): phosphate ABC transporter, phosphate-binding protein PstS [K02040]
* BTN_1904: HAMP domain protein [K07638; EC 2.7.13.3]
* BTN_2991: putative oxidative stress related two component system, sensor kinase [K07638; EC 2.7.13.3]
* BTN_1903: transcriptional regulatory family protein [K07659]
* ompR (BTN_2990): transcriptional regulatory protein ompR [K07659]
* BTN_1683: peptidase Do family protein [K04771; EC 3.4.21.107]
* BTN_2441: PDZ domain protein [K04771; EC 3.4.21.107]
* BTN_3359: peptidase Do family protein [K04771; EC 3.4.21.107]
* BTN_2137: efflux transporter, RND family, MFP subunit [K07799]
* BTN_3132: efflux transporter, RND family, MFP subunit [K07799]
* BTN_2136: MMPL family protein [K07788]
* BTN_3133: MMPL family protein [K07788]
* BTN_2135: acrB/AcrD/AcrF family protein [K07789]
* BTN_3554: heavy metal sensor kinase family protein [K07644; EC 2.7.13.3]
* BTN_5158: heavy metal sensor kinase family protein [K07644; EC 2.7.13.3]
* BTN_3555: response regulator [K07665]
* BTN_5159: response regulator [K07665]
* BTN_332: flagellar transcriptional activator family protein [K02403]
* BTN_879: flagellar transcriptional activator family protein [K02403]
* flhC (BTN_878): flagellar transcriptional regulator FlhC [K02402]
* BTN_4937: bacterial flagellin helical region family protein [K02406]
* BTN_890: hypothetical protein [K02406]
* BTN_4966: RNA polymerase sigma factor, FliA/WhiG family protein [K02405]
* BTN_858: RNA polymerase sigma factor, FliA/WhiG family protein [K02405]
* motA (BTN_4938): flagellar motor stator protein MotA [K02556]
* motA (BTN_877): flagellar motor stator protein MotA [K02556]
* BTN_2035: universal stress family protein [K07646; EC 2.7.13.3]
* kdpE (BTN_2036): KDP operon transcriptional regulatory protein kdpE [K07667]
* kdpA (BTN_2032): K+-transporting ATPase, A subunit [K01546]
* kdpB (BTN_2033): K+-transporting ATPase, B subunit [K01547; EC 7.2.2.6]
* kdpC (BTN_2034): K+-transporting ATPase, C subunit [K01548]
* BTN_1062: his Kinase A domain protein [K07649; EC 2.7.13.3]
* BTN_4135: HAMP domain protein [K07649; EC 2.7.13.3]
* BTN_1063: transcriptional regulatory family protein [K07774]
* BTN_4136: transcriptional regulatory family protein [K07774]
* BTN_1446: cytochrome oxidase assembly family protein [K02259; EC 1.17.99.9]
* lsdA (BTN_4281): levansucrase [K00692; EC 2.4.1.10]
* dnaA (BTN_1128): chromosomal replication initiator protein DnaA [K02313]
* BTN_2644: efflux transporter, RND family, MFP subunit [K18094]
* BTN_2645: RND transporter, hydrophobe/amphiphile efflux-1 family protein [K18095]
* ddpX (BTN_3482): D-alanyl-D-alanine dipeptidase [K08641; EC 3.4.13.22]
* BTN_4638: hpcH/HpaI aldolase/citrate lyase family protein [K01644; EC 4.1.3.34]
* BTN_4647: hpcH/HpaI aldolase/citrate lyase family protein [K01644; EC 4.1.3.34]
* BTN_5436: hpcH/HpaI aldolase/citrate lyase family protein [K01644; EC 4.1.3.34]
* BTN_3214: GAF domain protein [K07673; EC 2.7.13.3]
* BTN_3215: bacterial regulatory s, luxR family protein [K07684]
* BTN_3210: nitrate reductase, alpha subunit [K00370; EC 1.7.5.1, 1.7.99.-]
* BTN_3684: nitrate reductase, alpha subunit [K00370; EC 1.7.5.1, 1.7.99.-]
* narH (BTN_3211): nitrate reductase, beta subunit [K00371; EC 1.7.5.1, 1.7.99.-]
* narH (BTN_3683): nitrate reductase, beta subunit [K00371; EC 1.7.5.1, 1.7.99.-]
* narI (BTN_3213): respiratory nitrate reductase, gamma subunit [K00374; EC 1.7.5.1, 1.7.99.-]
* narI (BTN_3681): respiratory nitrate reductase, gamma subunit [K00374; EC 1.7.5.1, 1.7.99.-]
* narJ (BTN_3212): nitrate reductase molybdenum cofactor assembly chaperone [K00373]
* narJ (BTN_3682): nitrate reductase molybdenum cofactor assembly chaperone [K00373]
* BTN_3858: response regulator [K07675; EC 2.7.13.3]
* BTN_4927: response regulator [K07677; EC 2.7.13.3]
* BTN_2425: bacterial regulatory s, luxR family protein [K07687]
* BTN_4928: bacterial regulatory s, luxR family protein [K07687]
* BTN_4986: bacterial regulatory s, luxR family protein [K07687]
* BTN_1226: bacterial regulatory s, luxR family protein [K07689]
* BTN_4930: bacterial extracellular solute-binding s, 3 family protein [K07679; EC 2.7.13.3]
* BTN_3300: fatty acid desaturase family protein [K10255; EC 1.14.19.23, 1.14.19.45]
* BTN_1877: fimbrial family protein [K27078]
* BTN_1878: spore Coat Protein U domain protein [K27078]
* BTN_2419: spore Coat Protein U domain protein [K27078]
* BTN_2420: fimbrial family protein [K27078]
* BTN_2423: spore Coat Protein U domain protein [K27078]
* BTN_1876: gram-negative pili assembly chaperone, N-terminal domain protein [K07346]
* BTN_2421: gram-negative pili assembly chaperone, N-terminal domain protein [K07346]
* BTN_1875: type VII secretion system (T7SS), usher family protein [K07347]
* BTN_2422: type VII secretion system (T7SS), usher family protein [K07347]
* BTN_4903: papC N-terminal domain protein [K07347]
* BTN_2546: flp/Fap pilin component family protein [K02651]
* BTN_2627: flp/Fap pilin component family protein [K02651]
* BTN_4676: flp/Fap pilin component family protein [K02651]
* BTN_4677: flp/Fap pilin component family protein [K02651]
* cpaB (BTN_2549): Flp pilus assembly protein CpaB [K02279]
* cpaB (BTN_2629): Flp pilus assembly protein CpaB [K02279]
* cpaB (BTN_4680): Flp pilus assembly protein CpaB [K02279]
* BTN_2550: bacterial type II and III secretion system family protein [K02280]
* BTN_2630: bacterial type II and III secretion system family protein [K02280]
* BTN_4681: bacterial type II and III secretion system family protein [K02280]
* BTN_2551: response regulator [K02282]
* BTN_2632: cobQ/CobB/MinD/ParA nucleotide binding domain protein [K02282]
* BTN_4686: cobQ/CobB/MinD/ParA nucleotide binding domain protein [K02282]
* BTN_2552: type II/IV secretion system family protein [K02283; EC 7.4.2.8]
* BTN_2633: type II/IV secretion system family protein [K02283; EC 7.4.2.8]
* BTN_4687: type II/IV secretion system family protein [K02283; EC 7.4.2.8]
* BTN_2553: type II secretion system (T2SS), F family protein [K12510]
* BTN_2634: type II secretion system (T2SS), F family protein [K12510]
* BTN_4688: type II secretion system (T2SS), F family protein [K12510]
* BTN_2554: type II secretion system (T2SS), F family protein [K12511]
* BTN_2635: type II secretion system (T2SS), F family protein [K12511]
* BTN_4689: type II secretion system (T2SS), F family protein [K12511]
* BTN_2555: tetratricopeptide repeat family protein [K27079]
* BTN_2557: tad-like Flp pilus-assembly family protein [K27080]
* BTN_5389: tad-like Flp pilus-assembly family protein [K27080]
* glnD (BTN_3058): protein-P-II uridylyltransferase [K00990; EC 2.7.7.59]
* glnB (BTN_1893): nitrogen regulatory protein P-II [K04751]
* BTN_3219: sensory box protein [K07708; EC 2.7.13.3]
* ntrC (BTN_3218): nitrogen regulation protein NR [K07712]
* glnA (BTN_3220): glutamine synthetase, type I [K01915; EC 6.3.1.2]
* BTN_3255: glutamine synthetase, catalytic domain protein [K01915; EC 6.3.1.2]
* BTN_4353: glutamine synthetase, catalytic domain protein [K01915; EC 6.3.1.2]
* BTN_1152: HAMP domain protein [K13598; EC 2.7.13.3]
* BTN_1153: bacterial regulatory , Fis family protein [K13599]
* BTN_1085: acetyl-CoA C-acetyltransferase family protein [K00626; EC 2.3.1.9]
* BTN_1357: acetyl-CoA C-acetyltransferase family protein [K00626; EC 2.3.1.9]
* BTN_2830: acetyl-CoA C-acetyltransferase family protein [K00626; EC 2.3.1.9]
* BTN_2835: acetyl-CoA C-acetyltransferase family protein [K00626; EC 2.3.1.9]
* BTN_1412: his Kinase A domain protein [K10125; EC 2.7.13.3]
* BTN_1413: AAA domain family protein [K10126]
* dctA (BTN_1411): C4-dicarboxylate transport protein [K11103]
* BTN_492: sodium:dicarboxylate symporter family protein [K11103]
* rpoN (BTN_1498): RNA polymerase sigma-54 factor [K03092]
* pilA (BTN_1657): type IV pilin structural subunit [K02650]
* cheR (BTN_4944): chemotaxis protein methyltransferase [K00575; EC 2.1.1.80]
* BTN_871: cheR methyltransferase, all-alpha domain protein [K00575; EC 2.1.1.80]
* BTN_1450: methyl-accepting chemotaxis (MCP) signaling domain protein [K03406]
* BTN_2470: hypothetical protein [K03406]
* BTN_2714: methyl-accepting chemotaxis (MCP) signaling domain protein [K03406]
* BTN_3285: methyl-accepting chemotaxis (MCP) signaling domain protein [K03406]
* BTN_3736: methyl-accepting chemotaxis (MCP) signaling domain protein [K03406]
* BTN_4096: methyl-accepting chemotaxis (MCP) signaling domain protein [K03406]
* BTN_4362: hypothetical protein [K03406]
* BTN_4601: methyl-accepting chemotaxis (MCP) signaling domain protein [K03406]
* BTN_4943: methyl-accepting chemotaxis (MCP) signaling domain protein [K03406]
* BTN_5231: methyl-accepting chemotaxis (MCP) signaling domain protein [K03406]
* BTN_901: methyl-accepting chemotaxis (MCP) signaling domain protein [K03406]
* BTN_1315: hypothetical protein [K05874]
* BTN_2620: hypothetical protein [K05874]
* BTN_3459: methyl-accepting chemotaxis (MCP) signaling domain protein [K05874]
* tar (BTN_4590): methyl-accepting chemotaxis protein II [K05874]
* BTN_872: hypothetical protein [K05874]
* BTN_1628: sensory box protein [K03776]
* BTN_4534: sensory box protein [K03776]
* BTN_2715: cheW-like domain protein [K03408]
* BTN_4942: cheW-like domain protein [K03408]
* BTN_873: cheW-like domain protein [K03408]
* BTN_4941: cheW-like domain protein [K03407; EC 2.7.13.3]
* BTN_874: cheW-like domain protein [K03407; EC 2.7.13.3]
* BTN_3998: response regulator [K03413]
* BTN_4940: response regulator [K03413]
* cheY (BTN_868): chemotaxis protein CheY [K03413]
* BTN_875: response regulator [K03413]
* BTN_4946: cheB methylesterase family protein [K03412; EC 3.1.1.61, 3.5.1.44]
* cheB2 (BTN_4947): response regulator [K03412; EC 3.1.1.61, 3.5.1.44]
* BTN_869: cheB methylesterase family protein [K03412; EC 3.1.1.61, 3.5.1.44]
* BTN_5283: cheR methyltransferase, SAM binding domain protein [K13486]
* BTN_5281: hypothetical protein [K13487]
* BTN_5282: cheW-like domain protein [K13488]
* BTN_5284: cheW-like domain protein [K13489]
* BTN_5285: cheW-like domain protein [K13490]
* BTN_5286: cheB methylesterase family protein [K13491; EC 3.1.1.61]
* BTN_1822: TRAP transporter solute receptor, DctP family protein [K11688]
* BTN_3878: Tat (twin-arginine translocation) pathway signal sequence domain protein [K11688]
* BTN_3879: TRAP transporter, DctM subunit [K21393]
* BTN_467: ABC transporter family protein [K10004; EC 7.4.2.1]
* BTN_468: amino ABC transporter, permease , 3-TM region, His/Glu/Gln/Arg/opine family domain protein [K10002]
* BTN_469: amino ABC transporter, permease , 3-TM region, His/Glu/Gln/Arg/opine family domain protein [K10003]
* gltI (BTN_4068): glutamate/aspartate periplasmic-binding protein [K10001]
* gltI (BTN_470): glutamate/aspartate periplasmic-binding protein [K10001]
* BTN_1754: cyclic nucleotide-binding domain protein [K10914]
* glsA (BTN_4199): glutaminase A [K01425; EC 3.5.1.2]
* BTN_1180: his Kinase A domain protein [K15011; EC 2.7.13.3]
* BTN_1181: bacterial regulatory , Fis family protein [K15012]
* petA (BTN_682): ubiquinol-cytochrome c reductase, iron-sulfur subunit [K00411; EC 7.1.1.8]
* BTN_681: cytochrome b/b6/petD family protein [K00412]
* BTN_680: cytochrome C1 family protein [K00413]
* cyt (BTN_1837): cytochrome c-552 [K08738]
* BTN_5239: cytochrome c family protein [K08738]
* pH_c-552 (BTN_837): cytochrome c [K08738]
* BTN_4030: cytochrome C and Quinol oxidase polypeptide I family protein [K00404; EC 7.1.1.9]
* BTN_4031: cytochrome c family protein [K00405]
* cydA (BTN_1467): cytochrome d ubiquinol oxidase subunit 1 [K00425; EC 7.1.1.7]
* BTN_4557: bacterial Cytochrome Ubiquinol Oxidase family protein [K00425; EC 7.1.1.7]
* cydB (BTN_1466): cytochrome d ubiquinol oxidase, subunit II [K00426; EC 7.1.1.7]
* cydB (BTN_4558): cytochrome d ubiquinol oxidase, subunit II [K00426; EC 7.1.1.7]
* BTN_1465: cyd operon protein YbgT [K00424; EC 7.1.1.7]
* BTN_2777: cyd operon protein YbgT [K00424; EC 7.1.1.7]
* BTN_3797: outer membrane efflux family protein [K12340]
* BTN_4840: outer membrane efflux family protein [K12340]
* BTN_652: outer membrane efflux family protein [K12340]
* BTN_1549: polysaccharide biosynthesis/export family protein [K01991]
* BTN_344: polysaccharide biosynthesis/export family protein [K01991]
* BTN_369: polysaccharide biosynthesis/export family protein [K01991]
* BTN_5328: polysaccharide biosynthesis/export family protein [K01991]
* BTN_3191: low molecular weight phosphotyrosine phosphatase family protein [K25307; EC 3.1.3.48]
* ptp (BTN_343): low molecular weight protein-tyrosine-phosphatase ptp [K25307; EC 3.1.3.48]
* wzb (BTN_5327): low molecular weight protein-tyrosine-phosphatase wzb [K25307; EC 3.1.3.48]
* BTN_342: exopolysaccharide transport family protein [K16692; EC 2.7.10.3]
* BTN_5176: cobQ/CobB/MinD/ParA nucleotide binding domain protein [K16692; EC 2.7.10.3]
* BTN_5329: capsular exopolysaccharide family domain protein [K16692; EC 2.7.10.3]
* BTN_5129: UDP-N-acetylglucosamine 2-epimerase [K01791; EC 5.1.3.14]
* BTN_3412: autoinducer synthetase family protein [K13061; EC 2.3.1.184]
* BTN_3705: autoinducer synthetase family protein [K13061; EC 2.3.1.184]
* BTN_3414: sigma-70, region 4 family protein [K19666]
* BTN_4093: bacterial regulatory s, luxR family protein [K19666]
* BTN_3547: RNA polymerase sigma factor, sigma-70 family protein [K23514]
* BTN_3548: fecR family protein [K07165]
* BTN_2424: his Kinase A domain protein [K20973; EC 2.7.13.3]
* flgM (BTN_4967): flagellar biosynthesis anti-sigma factor FlgM [K02398]
* BTN_2943: acetyl-CoA C-acetyltransferase family protein [K00626; EC 2.3.1.9]
* BTN_4744: bacterial regulatory s, luxR family protein

The pathway described above: Two-component system - Burkholderia thailandensis E254
KEGG pathway bthe02020
Class: Environmental Information Processing > Signal transduction

Two-component signal transduction systems enable bacteria to sense, respond, and adapt to changes in their environment or in their intracellular state. Each two-component system consists of a sensor protein-histidine kinase (HK) and a response regulator (RR). In the prototypical two-component pathway, the sensor HK phosphorylates its own conserved His residue in response to a signal(s) in the environment. Subsequently, the phosphoryl group of HK is transferred onto a specific Asp residue on the RR. The activated RR can then effect changes in cellular physiology, often by regulating gene expression. Two-component pathways thus often enable cells to sense and respond to stimuli by inducing changes in transcription.
